A KEGG organism pathway
Organism: Shewanella eurypsychrophilus (Prokaryotes > Bacteria > other Gammaproteobacteria > Shewanella)
Projected from a reference pathway through KEGG orthologs, so not all of it need apply to this organism.

Reaction sequence 1
Step 1: Acetyl-CoA <=> Acetyl phosphate. Acetyl-CoA + Orthophosphate <=> CoA + Acetyl phosphate (R00230, EC 2.3.1.8). Catalysed by phosphate acetyltransferase: pta (FM038_014820).
Step 2: Acetyl phosphate <=> Acetate. ATP + Acetate <=> ADP + Acetyl phosphate (R00315, EC 2.7.2.1). Catalysed by acetate kinase: ackA (FM038_014815).

Further reactions
L-Glutamate => 2-Oxoglutarate. L-Glutamate + NAD+ + H2O <=> 2-Oxoglutarate + Ammonia + NADH + H+ (R00243, EC 1.4.1.2). Catalysed by glutamate dehydrogenase: FM038_013730.
Taurine => 5-L-Glutamyl-taurine. (5-L-Glutamyl)-peptide + Taurine <=> Peptide + 5-L-Glutamyl-taurine (R01687, EC 2.3.2.2). Catalysed by gamma-glutamyltranspeptidase / glutathione hydrolase: ggt (FM038_009775).
L-Alanine <=> Pyruvate. L-Alanine + NAD+ + H2O <=> Pyruvate + Ammonia + NADH + H+ (R00396, EC 1.4.1.1). Catalysed by alanine dehydrogenase: ald (FM038_011755).

Name of this pathway: Taurine and hypotaurine metabolism - Shewanella eurypsychrophilus
KEGG pathway seur00430
Class: Metabolism > Metabolism of other amino acids

Modules complete in this genome
Phosphate acetyltransferase-acetate kinase pathway, acetyl-CoA => acetate (M00579)
